Organism: Acaryochloris thomasi RCC1774. Proteins placed by automatic annotation (unreviewed entries).

Sub-pathway: acetyl-CoA from acetate
Step 1 of 2: acetate kinase (EC 2.7.2.1). Genes: ackA_2 (C1752_08675, A0A2W1J9K9), ackA_1 (C1752_07486, A0A2W1JAP8)
  acetate + ATP = acetyl phosphate + ADP [RHEA:11352]

Pathway: acetyl-CoA biosynthesis (metabolic intermediate biosynthesis) in Acaryochloris thomasi RCC1774.
